Organism: Actinomadura pelletieri DSM 43383. Proteins placed by automatic annotation (unreviewed entries).

Sub-pathway: L-kynurenine from L-tryptophan
Step 1 of 2: tryptophan 2,3-dioxygenase (EC 1.13.11.11). Genes: kynA (BZB76_4047, A0A495QL97)
  L-tryptophan + O2 = N-formyl-L-kynurenine [RHEA:24536]

Pathway: L-tryptophan degradation via kynurenine pathway (amino-acid degradation) in Actinomadura pelletieri DSM 43383.
